Proline degradation in Labilibaculum antarcticum SPP2

Genome GCF_002356295.1 (Bacteroidota); 2 of 2 orthologous groups present.

- AdhE, Succinate-semialdehyde dehydrogenase (COG1012; EC 1.2.1.16): ALGA_RS02775 (WP_096427851.1, 485 aa), ALGA_RS05335 (WP_096428342.1, 543 aa), ALGA_RS08235 (WP_096428869.1, 510 aa), ALGA_RS11315 (WP_096429404.1, 478 aa), ALGA_RS12615 (WP_096429637.1, 463 aa)
- PutA, Proline dehydrogenase (COG0506; EC 1.5.5.2): ALGA_RS05355 (WP_096428346.1, 303 aa)
